A KEGG organism pathway
Organism: Geosporobacter ferrireducens (Prokaryotes > Bacteria > Clostridia > Geosporobacter)
Genes are placed on KEGG's reference pathway by orthology. The organism may not use every step.

## Reactions
- D-Ornithine <=> (2R,4S)-2,4-Diaminopentanoate (R02461, EC 5.4.3.5). Catalysed by D-ornithine 4,5-aminomutase subunit beta: Gferi_26750; D-ornithine 4,5-aminomutase subunit alpha: Gferi_26745.
- (2R,4S)-2,4-Diaminopentanoate <=> 2-Amino-4-oxopentanoic acid. (2R,4S)-2,4-Diaminopentanoate + H2O + NAD+ <=> 2-Amino-4-oxopentanoic acid + Ammonia + NADH + H+ (R04200, EC 1.4.1.12, 1.4.1.26). Catalysed by 2,4-diaminopentanoate dehydrogenase: Gferi_26730.
- (2R,4S)-2,4-Diaminopentanoate <=> 2-Amino-4-oxopentanoic acid. (2R,4S)-2,4-Diaminopentanoate + NADP+ + H2O <=> 2-Amino-4-oxopentanoic acid + NADPH + Ammonia + H+ (R04201, EC 1.4.1.12). Catalysed by 2,4-diaminopentanoate dehydrogenase: Gferi_26730.
- L-Arginine <=> D-Arginine (R00567, EC 5.1.1.10). Catalysed by amino-acid racemase: Gferi_17000.
- L-Alanine <=> D-Alanine (R00401, EC 5.1.1.1). Catalysed by alanine racemase: Gferi_20470.
- D-Alanine => D-Alanyl-D-alanine. ATP + 2 D-Alanine <=> ADP + Orthophosphate + D-Alanyl-D-alanine (R01150, EC 6.3.2.4). Catalysed by D-alanine-D-alanine ligase: ddl (Gferi_02890), Gferi_11555.
- L-Aspartate <=> D-Aspartate (R00491, EC 5.1.1.13). Catalysed by aspartate racemase: Gferi_03955.
- L-Glutamine <=> D-Glutamine (R00579, EC 5.1.1.10). Catalysed by amino-acid racemase: Gferi_17000.
- D-Glutamine => D-Glutamate. D-Glutamine + H2O <=> D-Glutamate + Ammonia (R01579, EC 3.5.1.2). Catalysed by glutaminase: Gferi_24070.
- D-Glutamate => UDP-N-acetylmuramoyl-L-alanyl-D-glutamate. ATP + UDP-N-acetylmuramoyl-L-alanine + D-Glutamate <=> ADP + Orthophosphate + UDP-N-acetylmuramoyl-L-alanyl-D-glutamate (R02783, EC 6.3.2.9). Catalysed by UDP-N-acetylmuramoylalanine--D-glutamate ligase: Gferi_01960.
- N-Acetyl-D-glutamate <=> N-Acetyl-L-glutamate (R13097, EC 5.1.1.25). Catalysed by L-Ala-D/L-Glu epimerase / N-acetyl-D-glutamate racemase: Gferi_09925.
- L-Glutamate <=> D-Glutamate (R00260, EC 5.1.1.3). Catalysed by glutamate racemase: Gferi_05735.
- L-Serine <=> D-Serine (R00589, EC 5.1.1.10). Catalysed by amino-acid racemase: Gferi_17000.
- D-Serine <=> Pyruvate. D-Serine <=> Pyruvate + Ammonia (R00221, EC 4.3.1.18). Catalysed by D-serine dehydratase: Gferi_23040.
- L-Ornithine <=> D-Ornithine (R00672, EC 5.1.1.10, 5.1.1.12). Catalysed by ornithine racemase: Gferi_13400, Gferi_26760; amino-acid racemase: Gferi_17000.
- L-Cysteine <=> D-Cysteine (R00903, EC 5.1.1.10). Catalysed by amino-acid racemase: Gferi_17000.
- L-Proline <=> D-Proline (R01255, EC 5.1.1.4). Catalysed by proline racemase: Gferi_10105.
- D-Proline => 5-Aminopentanoate. 5-Aminopentanoate <=> D-Proline (R02825, EC 1.21.4.1, 1.4.1.12). Catalysed by D-proline reductase (dithiol) PrdA: Gferi_10135; D-proline reductase (dithiol) PrdB: Gferi_10125; 2,4-diaminopentanoate dehydrogenase: Gferi_26730.
- LL-2,6-Diaminoheptanedioate <=> meso-2,6-Diaminoheptanedioate (R02735, EC 5.1.1.7). Catalysed by diaminopimelate epimerase: Gferi_01745.
- meso-2,6-Diaminoheptanedioate => L-Lysine. meso-2,6-Diaminoheptanedioate <=> L-Lysine + CO2 (R00451, EC 4.1.1.20). Catalysed by diaminopimelate decarboxylase: Gferi_05470, Gferi_07790.
- L-Lysine <=> D-Lysine (R00460, EC 5.1.1.10). Catalysed by amino-acid racemase: Gferi_17000.
- D-Lysine <=> (2R,5S)-2,5-Diaminohexanoate (R02852, EC 5.4.3.3). Catalysed by beta-lysine 5,6-aminomutase alpha subunit: Gferi_11515; beta-lysine 5,6-aminomutase beta subunit: Gferi_11510.
- (2R,5S)-2,5-Diaminohexanoate => 2-Amino-5-oxohexanoate. (2R,5S)-2,5-Diaminohexanoate + H2O + NAD+ <=> 2-Amino-5-oxohexanoate + Ammonia + NADH + H+ (R04687, EC 1.4.1.12). Catalysed by 2,4-diaminopentanoate dehydrogenase: Gferi_26730.
- (2R,5S)-2,5-Diaminohexanoate => 2-Amino-5-oxohexanoate. (2R,5S)-2,5-Diaminohexanoate + H2O + NADP+ <=> 2-Amino-5-oxohexanoate + Ammonia + NADPH + H+ (R04688, EC 1.4.1.12). Catalysed by 2,4-diaminopentanoate dehydrogenase: Gferi_26730.

## Compounds on the reference map, across all species
Pyruvate; L-Glutamate; 2-Oxoglutarate; Oxaloacetate; Glycine; L-Alanine; L-Lysine; L-Aspartate; L-Arginine; L-Glutamine; L-Serine; L-Methionine; L-Ornithine; L-Phenylalanine; Acetaldehyde; L-Cysteine; D-Alanine; Putrescine; L-Histidine; L-Proline; Phenylpyruvate; L-Threonine; D-Glutamate; D-Aspartate; 5-Aminopentanoate; 2,5-Dioxopentanoate; D-Ornithine; N-Acetyl-L-glutamate; LL-2,6-Diaminoheptanedioate; meso-2,6-Diaminoheptanedioate; UDP-N-acetylmuramoyl-L-alanyl-D-glutamate; D-Lysine; D-Serine; D-Proline; D-Arginine; D-Cysteine; D-Glutamine; D-Threonine; D-Methionine; D-Alanyl-D-alanine; 5-Amino-2-oxopentanoic acid; Hydroxyproline; 4-Methylthio-2-oxobutanoic acid; Bacitracin; Cadaverine; D-Lombricine; 5-Oxo-D-proline; D-Phenylalanine; N-Phospho-D-lombricine; 6-Amino-2-oxohexanoate; 2-Amino-4-oxopentanoic acid; cis-4-Hydroxy-D-proline; 1-Pyrroline-2-carboxylate; 5-Guanidino-2-oxopentanoate; 5-D-Glutamyl-D-glutamyl-peptide; (2R,4S)-2,4-Diaminopentanoate; O-D-Alanyl-poly(ribitol phosphate); 1-Pyrroline-4-hydroxy-2-carboxylate; D-Alanyl-alanyl-poly(glycerolphosphate); (2R,5S)-2,5-Diaminohexanoate; N-Acetyl-D-phenylalanine; 2-Amino-5-oxohexanoate; Linatine; 2-Oxo-4-hydroxy-5-aminovalerate; Pyrrole-2-carboxylate; D-Histidine; Staphylopine; (2S)-2-Amino-4-{[(1R)-1-carboxy-2-(1H-imidazol-4-yl)ethyl]amino}butanoate; N-Acetyl-D-glutamate

This pathway is D-Amino acid metabolism - Geosporobacter ferrireducens.
KEGG pathway gfe00470
Class: Metabolism > Metabolism of other amino acids

## Related pathways
- Glycolysis / Gluconeogenesis; Citrate cycle (TCA cycle); Alanine, aspartate and glutamate metabolism; Glycine, serine and threonine metabolism; Cysteine and methionine metabolism; Lysine biosynthesis; Lysine degradation; Arginine and proline metabolism; Histidine metabolism; Phenylalanine metabolism; Peptidoglycan biosynthesis; Pyruvate metabolism
